Chromatin organisation > nucleosome remodeling > INO80 chromatin remodeling complex > ATPase component Ino80
Miscanthus sinensis, MapMan bin assignment (PLAZA 5.0)

Identifier: 12.4.3.1
Parent bin: Chromatin organisation > nucleosome remodeling > INO80 chromatin remodeling complex

Genes assigned to this bin (2):
- Misin02G349200
- Misin01G351500
